Organism: Rattus norvegicus (translated from human by orthology)
Modification: phosphorylation

Substrates and sites (the sources may list a subunit or partner of the modifying enzyme):
Aifm1: Thr281 [REACH, SIGNOR, Sparser; PMID 33867848]
Ctbp1: Ser147 [PhosphoSite]
Gata1: Ser161 [REACH, SIGNOR, Sparser; PMID 25726523, 28007610, 33867848]; Ser187 [REACH, SIGNOR, Sparser; PMID 25726523, 28007610]
Limk1: Thr508 [PhosphoSite, REACH, RLIMS-P, SIGNOR, Sparser; PMID 25714010, 26375402, 28007610]
Raf1: Ser338 [REACH, SIGNOR, Sparser; PMID 18465753, 19165420, 23162742, 25632266, 32383357]
Slc25a5: Thr107 [REACH, SIGNOR, Sparser; PMID 32194820, 33585187]

Enzyme: A6HPB6